Protein modification > phosphorylation > CMGC protein kinase superfamily
Trochodendron aralioides, MapMan bin assignment (PLAZA 5.0)

Identifier: 18.4.3
Parent bin: Protein modification > phosphorylation
Child terms with annotated genes: Protein modification > phosphorylation > CMGC protein kinase superfamily > CDK protein kinase families (30); Protein modification > phosphorylation > CMGC protein kinase superfamily > protein kinase (CLK/LAMMER) (7); Protein modification > phosphorylation > CMGC protein kinase superfamily > protein kinase (DYRK) (10); Protein modification > phosphorylation > CMGC protein kinase superfamily > protein kinase (GSK) (14); Protein modification > phosphorylation > CMGC protein kinase superfamily > protein kinase (SRPK) (5); Protein modification > phosphorylation > CMGC protein kinase superfamily > protein kinase (MAPK) (18); Protein modification > phosphorylation > CMGC protein kinase superfamily > protein kinase (RCK) (2); Protein modification > phosphorylation > CMGC protein kinase superfamily > protein kinase (STN) (3); Protein modification > phosphorylation > CMGC protein kinase superfamily > CK-II protein kinase heterodimer (9)

Protein modification > phosphorylation > CMGC protein kinase superfamily > CDK protein kinase families (30):
- TAR332G0001
- TAR362G0789
- TAR365G1129
- TAR369G0534
- TAR371G0658
- TAR371G0670
- TAR371G0684
- TAR371G1254
- TAR374G0194
- TAR376G0415
- TAR376G0720
- TAR376G1168
- TAR381G0006
- TAR381G1381
- TAR622G0037
- TAR624G0685
- TAR624G0760
- TAR625G1469
- TAR627G0652
- TAR628G0942
- TAR629G0252
- TAR629G0907
- TAR629G0967
- TAR629G2796
- TAR629G3144
- TAR633G0679
- TAR633G1131
- TAR633G2722
- TAR636G2755
- TAR636G2801

Protein modification > phosphorylation > CMGC protein kinase superfamily > protein kinase (CLK/LAMMER) (7):
TAR371G1045, TAR383G0676, TAR622G0022, TAR624G0857, TAR629G2949, TAR636G0497, TAR636G2518

Protein modification > phosphorylation > CMGC protein kinase superfamily > protein kinase (DYRK) (10):
TAR636G1979, TAR622G0493, TAR636G0662, TAR374G0390, TAR622G0556, TAR629G1640, TAR374G1532, TAR374G1521, TAR629G3430, TAR633G0376

Protein modification > phosphorylation > CMGC protein kinase superfamily > protein kinase (GSK) (14):
- TAR362G0822
- TAR365G1087
- TAR371G0997
- TAR381G1005
- TAR486G0002
- TAR622G0080
- TAR624G0090
- TAR627G0472
- TAR629G0850
- TAR629G1496
- TAR629G2711
- TAR633G1489
- TAR636G2560
- TAR636G3508

Protein modification > phosphorylation > CMGC protein kinase superfamily > protein kinase (SRPK) (5):
TAR369G0709, TAR623G0811, TAR625G1202, TAR628G0351, TAR636G2286

Protein modification > phosphorylation > CMGC protein kinase superfamily > protein kinase (MAPK) (18):
TAR627G0661 TAR623G1527 TAR623G0110 TAR628G0725 TAR375G0914 TAR365G1238 TAR369G0840 TAR626G1641 TAR624G0557 TAR629G1860 TAR365G0912 TAR376G0729 TAR636G2959 TAR629G1276 TAR636G3687 TAR376G0376 TAR633G1588 TAR365G1262

Protein modification > phosphorylation > CMGC protein kinase superfamily > protein kinase (RCK) (2):
TAR629G2786, TAR636G3692

Protein modification > phosphorylation > CMGC protein kinase superfamily > protein kinase (STN) (3):
- TAR629G2259
- TAR623G1642
- TAR371G0458

Protein modification > phosphorylation > CMGC protein kinase superfamily > CK-II protein kinase heterodimer (9):
TAR723G0004, TAR625G0144, TAR375G0966, TAR381G0112, TAR374G0993, TAR629G1876, TAR381G0308, TAR628G0827, TAR376G0739
